Ligand: LOC107049953
Organism: Gallus gallus

Receptors in cell-cell communication lists:
- PLXNB2: listed by ConnectomeDB2025; inferred from the human pair; PMID 21122816